Pathway: RNA degradation - Gloeobacter morelensis
KEGG pathway gml03018
Organism: Gloeobacter morelensis (Prokaryotes > Bacteria > Cyanobacteriota > Gloeobacter)
Genes are placed on KEGG's reference pathway by orthology. The organism may not use every step.
Class: Genetic Information Processing > Folding, sorting and degradation

[Genes]
ISF26_17055: Rne/Rng family ribonuclease [K08300; EC 3.1.26.12]
eno (ISF26_22735): phosphopyruvate hydratase [K01689; EC 4.2.1.11]
pnp (ISF26_16220): polyribonucleotide nucleotidyltransferase [K00962; EC 2.7.7.8]
ISF26_05255: RNB domain-containing ribonuclease [K12573; EC 3.1.13.1]
ISF26_23015: DEAD/DEAH box helicase [K05592; EC 5.6.2.7]
recQ (ISF26_05495): DNA helicase RecQ [K03654; EC 5.6.2.4]
ISF26_08830: ATP-dependent DNA helicase RecQ [K03654; EC 5.6.2.4]
ISF26_11605: ribonuclease J [K12574; EC 3.1.-.-]
dnaK (ISF26_19690): molecular chaperone DnaK [K04043]
groL (ISF26_11100): chaperonin GroEL [K04077; EC 5.6.1.7]
groL (ISF26_18655): chaperonin GroEL [K04077; EC 5.6.1.7]
ISF26_06560: RNA-binding protein hfq [K03666]
ppk1 (ISF26_13430): polyphosphate kinase 1 [K00937; EC 2.7.4.1]
